Pathway: Citrate cycle (TCA cycle) - Dialister pneumosintes
KEGG pathway dpn00020
Organism: Dialister pneumosintes (Prokaryotes > Bacteria > other Bacillota > Dialister)
Projected from a reference pathway through KEGG orthologs, so not all of it need apply to this organism.
Class: Metabolism > Carbohydrate metabolism

The citrate cycle (TCA cycle, Krebs cycle) is an important aerobic pathway for the final steps of the oxidation of carbohydrates and fatty acids. The cycle starts with acetyl-CoA, the activated form of acetate, derived from glycolysis and pyruvate oxidation for carbohydrates and from beta oxidation of fatty acids. The two-carbon acetyl group in acetyl-CoA is transferred to the four-carbon compound of oxaloacetate to form the six-carbon compound of citrate. In a series of reactions two carbons in citrate are oxidized to CO2 and the reaction pathway supplies NADH for use in the oxidative phosphorylation and other metabolic processes. The pathway also supplies important precursor metabolites including 2-oxoglutarate. At the end of the cycle the remaining four-carbon part is transformed back to oxaloacetate. According to the genome sequence data, many organisms seem to lack genes for the full cycle, but contain genes for specific segments.

Reactions
  Fumarate <=> (S)-Malate. (S)-Malate <=> Fumarate + H2O (R01082, EC 4.2.1.2). Catalysed by fumarate hydratase, class II: BCB69_04195.
  Pyruvate <=> Acetyl-CoA. 2 Reduced ferredoxin + Acetyl-CoA + CO2 + 2 H+ <=> 2 Oxidized ferredoxin + Pyruvate + CoA (R01196, EC 1.2.7.1). Catalysed by pyruvate-ferredoxin/flavodoxin oxidoreductase: BCB69_00600.
  Pyruvate => Oxaloacetate. ATP + Pyruvate + HCO3- <=> ADP + Orthophosphate + Oxaloacetate (R00344, EC 6.4.1.1). Catalysed by pyruvate carboxylase: BCB69_00275.

Modules complete in this genome
  Pyruvate oxidation, pyruvate => acetyl-CoA (M00307)
